Organism: Salinimonas sediminis. Proteins placed by automatic annotation (unreviewed entries).

Sub-pathway: AMP from IMP
Step 1 of 2: adenylosuccinate synthase (EC 6.3.4.4). Genes: purA (D0Y50_02090, A0A346NIA9)
  IMP + L-aspartate + GTP = N(6)-(1,2-dicarboxyethyl)-AMP + GDP + phosphate + 2 H(+) [RHEA:15753]
Step 2 of 2: adenylosuccinate lyase (EC 4.3.2.2). Genes: D0Y50_11075 (A0A346NMU3)
  (2S)-2-[5-amino-1-(5-phospho-beta-D-ribosyl)imidazole-4-carboxamido]succinate = 5-amino-1-(5-phospho-beta-D-ribosyl)imidazole-4-carboxamide + fumarate [RHEA:23920]
  N(6)-(1,2-dicarboxyethyl)-AMP = fumarate + AMP [RHEA:16853]

Pathway: AMP biosynthesis via de novo pathway (purine metabolism) in Salinimonas sediminis.
